# Protein homeostasis > protein quality control > cytosolic  Hsp70 chaperone system > nucleotide exchange factor (FES1)

Organism: Zoysia japonica ssp. nagirizaki
Source: MapMan bin assignment (PLAZA 5.0)

Genes assigned to this bin (1):
- Zjn_sc00013.1.g08760.1.sm.mkhc

Identifier: 19.1.5.3
Parent bin: Protein homeostasis > protein quality control > cytosolic  Hsp70 chaperone system
